NAD Metabolism in Alteribacillus iranensis DSM 23995
Subsystem of EMBL GEMs Alteribacillus iranensis DSM 23995, a genome-scale metabolic model of Alteribacillus iranensis DSM 23995. It holds 6 reactions and 4 genes.
The model file names no subsystems; reactions are grouped by the subsystem or pathway that their identifiers have in BiGG, VMH, KEGG or MetaCyc, so a group may be only a fragment of its pathway.

1. Nicotinate-mononucleotide adenylyltransferase, EC 6.3.5.1
   ATP + Deamino-NAD+ + L-Glutamine + H2O → AMP + L-Glutamate + H+ + Nicotinamide adenine dinucleotide + Diphosphate  (cytosol)
   Genes: WP_091658545.1

2. Nicotinamide ribonucleotide phosphohydrolase, EC 3.1.3.5
   H2O + NMN → Phosphate + N Ribosylnicotinamide C11H15N2O5  (cytosol)
   Genes: WP_091662888.1

3. Purine nucleoside phosphorylase, EC 2.4.2.1
   Phosphate + N Ribosylnicotinamide C11H15N2O5 ⇌ H+ + Nicotinamide + Alpha-D-Ribose 1-phosphate  (cytosol)
   Genes: WP_091656423.1 or WP_091656426.1

4. Nucleotide phosphatase, EC 2.4.2.1
   H+ + Nicotinate + Alpha-D-Ribose 1-phosphate → Phosphate + Nicotinate D-ribonucleoside  (cytosol)
   Genes: WP_091656426.1

5. Nicotinate D-ribonucleotide synthase (ATP), EC 2.7.1.173
   ATP + Nicotinate D-ribonucleoside → ADP + H+ + Nicotinate D-ribonucleotide  (cytosol)

6. 5'-nucleotidase, EC 3.1.3.5
   H2O + Nicotinate D-ribonucleotide → Phosphate + Nicotinate D-ribonucleoside  (cytosol)
   Genes: WP_091662888.1